MapMan bin: Cell wall organisation > cutin and suberin > cuticular lipid formation > omega-hydroxy fatty acyl dehydrogenase
Species: Quercus lobata
Database: MapMan bin assignment (PLAZA 5.0)
Identifier: 21.9.1.4
Parent bin: Cell wall organisation > cutin and suberin > cuticular lipid formation

Genes assigned to this bin (1):
- HTH (Glucose-methanol-choline (GMC) oxidoreductase family protein)
